One subsystem of EMBL GEMs Propionibacterium cyclohexanicum DSM 16859, a genome-scale metabolic model of Propionibacterium cyclohexanicum DSM 16859: 10 reactions and 13 genes.
The model file names no subsystems; reactions are grouped by the subsystem or pathway that their identifiers have in BiGG, VMH, KEGG or MetaCyc, so a group may be only a fragment of its pathway.

1. Oxoglutarate dehydrogenase (dihydrolipoamide S-succinyltransferase), EC 2.3.1.61
   CoA + S Succinyldihydrolipoamide => Succinyl-CoA + Dihydrolipoamide  (cytosol)
   Genes: WP_091966479.1

2. Succinyl-CoA synthetase (ADP-forming), EC 6.2.1.5
   ATP + CoA + Succinate <=> ADP + Phosphate + Succinyl-CoA  (cytosol)
   Genes: WP_091967503.1 and WP_091967508.1

3. Fumarase, EC 4.2.1.2
   Fumarate + H2O <=> L-Malate  (cytosol)
   Genes: WP_091968494.1

4. Malate dehydrogenase, EC 1.1.1.37
   L-Malate + NAD+ <=> H+ + NADH + Oxaloacetate  (cytosol)
   Genes: WP_091967484.1 or WP_091967788.1 or WP_091969147.1 or WP_091971505.1

5. Citrate synthase, EC 2.3.3.3
   Acetyl-CoA + H2O + Oxaloacetate => Citrate + CoA + H+  (cytosol)
   Genes: WP_091968842.1 or WP_091969600.1

6. Aconitase, EC 4.2.1.3
   Citrate <=> Isocitrate  (cytosol)
   Genes: WP_091967727.1

7. Aconitase (half-reaction B, Isocitrate hydro-lyase), EC 4.2.1.3
   Cis-Aconitate + H2O <=> Isocitrate  (cytosol)
   Genes: WP_091967727.1

8. Isocitrate dehydrogenase (NADP), EC 1.1.1.42
   Isocitrate + NADP+ <=> 2-Oxoglutarate + CO2 + NADPH  (cytosol)
   Genes: WP_091967481.1

9. 2 oxoglutarate decarboxylase, EC 4.1.1.71
   2-Oxoglutarate + H+ => CO2 + Succinic semialdehyde  (cytosol)
   Genes: WP_091968163.1

10. Aconitase (half-reaction A, Citrate hydro-lyase), EC 4.2.1.3
   Citrate <=> Cis-Aconitate + H2O  (cytosol)
   Genes: WP_091967727.1

Subsystem: Citric Acid Cycle